Galactose metabolism in Vulcanibacillus modesticaldus

Class: Carbohydrate metabolism. Proteins placed by automatic annotation (unreviewed entries).

Member: UDP-glucose 4-epimerase (EC 5.1.3.2). Genes: BHF71_00970 (A0A1D2YVM6)
  UDP-alpha-D-glucose = UDP-alpha-D-galactose [RHEA:22168]
